# Carbohydrate metabolism > nucleotide sugar biosynthesis > GDP-D-mannose biosynthesis > GDP-D-mannose pyrophosphohydrolase (NUDT9)

Organism: Manihot esculenta
Source: MapMan bin assignment (MapMan store resource 540)

Genes assigned to this bin (1):
- LOC110626947 (nudix hydrolase 9)

Identifier: 3.13.1.3
Parent bin: Carbohydrate metabolism > nucleotide sugar biosynthesis > GDP-D-mannose biosynthesis
